Naphthalene degradation - Streptomyces pratensis
KEGG pathway sfa00626
Organism: Streptomyces pratensis (Prokaryotes > Bacteria > Actinomycetota > Streptomyces)
Projected from a reference pathway through KEGG orthologs, so not all of it need apply to this organism.
Class: Metabolism > Xenobiotics biodegradation and metabolism

[Reactions]
* 1-Hydroxymethylnaphthalene => 1-Naphthaldehyde. 1-Hydroxymethylnaphthalene + NAD+ <=> 1-Naphthaldehyde + NADH + H+ (R06917, EC 1.1.1.1). Catalysed by S-(hydroxymethyl)glutathione dehydrogenase / alcohol dehydrogenase: Sfla_0751, Sfla_5122; alcohol dehydrogenase, propanol-preferring: Sfla_0508.
* (2-Naphthyl)methanol => 2-Naphthaldehyde. (2-Naphthyl)methanol + NAD+ <=> 2-Naphthaldehyde + NADH + H+ (R06927, EC 1.1.1.1). Catalysed by S-(hydroxymethyl)glutathione dehydrogenase / alcohol dehydrogenase: Sfla_0751, Sfla_5122; alcohol dehydrogenase, propanol-preferring: Sfla_0508.
